Organism: Bergeyella cardium. Proteins placed by automatic annotation (unreviewed entries).

Member: 6-carboxytetrahydropterin synthase (EC 4.1.2.50). Genes: DBX24_02720 (A0A6P1QS06)
  7,8-dihydroneopterin 3'-triphosphate + H2O = 6-carboxy-5,6,7,8-tetrahydropterin + triphosphate + acetaldehyde + 2 H(+) [RHEA:27966]
Member: 7-carboxy-7-deazaguanine synthase (EC 4.3.99.3). Genes: queE (DBX24_05095, A0A6P1QU34)
  6-carboxy-5,6,7,8-tetrahydropterin + H(+) = 7-carboxy-7-carbaguanine + NH4(+) [RHEA:27974]

Pathway: 7-cyano-7-deazaguanine biosynthesis (purine metabolism) in Bergeyella cardium.
